Organism: Streptomyces acidicola. Proteins placed by automatic annotation (unreviewed entries).

Sub-pathway: dUMP from dCTP
Step 1 of 1: dCTP deaminase (dUMP-forming) (EC 3.5.4.30). Genes: dcd (FPZ41_36030, A0A5N8X3V4)
  dCTP + 2 H2O = dUMP + NH4(+) + diphosphate [RHEA:19205]

Sub-pathway: dUMP from dCTP (dUTP route)
Step 2 of 2: dUTP diphosphatase (EC 3.6.1.23). Genes: dut (FPZ41_12740, A0A5N8WPN0)
  dUTP + H2O = dUMP + diphosphate + H(+) [RHEA:10248]

Pathway: dUMP biosynthesis (pyrimidine metabolism) in Streptomyces acidicola.
